# Pentose and glucuronate interconversions - Linepithema humile (Argentine ant)
KEGG pathway lhu00040
Organism: Linepithema humile (Argentine ant) (Eukaryotes > Animals > Insects > Hymenoptera)
Derived from the reference map by orthology, which does not show that the pathway is active here.
Class: Metabolism > Carbohydrate metabolism

Glucuronate pathway (uronate pathway) (module M00014, complete in this genome)
1) UDP-glucose <=> UDP-glucuronate. UDP-glucose + H2O + 2 NAD+ <=> UDP-glucuronate + 2 NADH + 2 H+ (R00286, EC 1.1.1.22). Catalysed by UDPglucose 6-dehydrogenase: sgl (105676061).
2) UDP-glucuronate <=> beta-D-Glucuronoside. UDP-glucuronate + ROH <=> UDP + beta-D-Glucuronoside (R01383, EC 2.4.1.17). Catalysed by glucuronosyltransferase: 105667756, 105668427, 105668527, 105669302, 105669974, 105669975, 105670040, 105670308, 105672460, 105672664, 105678083, 136999780.
3) beta-D-Glucuronoside => D-Glucuronate. H2O + beta-D-Glucuronoside <=> D-Glucuronate + Alcohol (R01478, EC 3.2.1.31). Catalysed by beta-glucuronidase: 105673178.
4) D-Glucuronate <=> L-Gulonate. L-Gulonate + NADP+ <=> D-Glucuronate + NADPH + H+ (R01481, EC 1.1.1.2). Catalysed by alcohol dehydrogenase (NADP+): 105676508, 105676518.
5) L-Gulonate <=> 3-Dehydro-L-gulonate. L-Gulonate + NAD+ <=> 3-Dehydro-L-gulonate + NADH + H+ (R02640, EC 1.1.1.45). Catalysed by L-gulonate 3-dehydrogenase: Had1 (105668733).
6) 3-Dehydro-L-gulonate <=> L-Xylulose. 3-Dehydro-L-gulonate <=> L-Xylulose + CO2 (R01905, EC 4.1.1.34). Catalysed by dehydro-L-gulonate decarboxylase: 105674618.
7) L-Xylulose <=> Xylitol. Xylitol + NADP+ <=> L-Xylulose + NADPH + H+ (R01904, EC 1.1.1.10). Catalysed by L-xylulose reductase: 105671161, 105671177.
8) Xylitol <=> D-Xylulose. Xylitol + NAD+ <=> D-Xylulose + NADH + H+ (R01896, EC 1.1.1.14). Catalysed by L-iditol 2-dehydrogenase: 105669158, 105679484.
9) D-Xylulose <=> D-Xylulose 5-phosphate. ATP + D-Xylulose <=> ADP + D-Xylulose 5-phosphate (R01639, EC 2.7.1.17). Catalysed by xylulokinase: 105672961.

Further reactions
D-Glucose 1-phosphate => UDP-glucose. UTP + D-Glucose 1-phosphate <=> Diphosphate + UDP-glucose (R00289, EC 2.7.7.9). Catalysed by UTP--glucose-1-phosphate uridylyltransferase: UGP (105678441).
D-Xylose => D-Xylonolactone. D-Xylose + NADP+ <=> D-Xylonolactone + NADPH + H+ (R01430, EC 1.1.1.179). Catalysed by dihydrodiol dehydrogenase / D-xylose 1-dehydrogenase (NADP): 105671479.
D-Ribulose 5-phosphate <=> D-Xylulose 5-phosphate (R01529, EC 5.1.3.1). Catalysed by ribulose-phosphate 3-epimerase: Rpe (105672464).
D-Ribulose <=> D-Ribulose 5-phosphate. ATP + D-Ribulose <=> ADP + D-Ribulose 5-phosphate (R01526, EC 2.7.1.47). Catalysed by D-ribulokinase: 105678812.

Modules complete in this genome
Glucuronate pathway (uronate pathway) (M00014)
